A KEGG organism pathway
Organism: Rhizobium hidalgonense (Prokaryotes > Bacteria > Alphaproteobacteria > Rhizobium)
Derived from the reference map by orthology, which does not show that the pathway is active here.

[Reactions]
- 1-Acyl-sn-glycerol 3-phosphate => Phosphatidate. Phosphatidate + CoA <=> 1-Acyl-sn-glycerol 3-phosphate + Acyl-CoA (R02241, EC 2.3.1.51). Catalysed by 1-acyl-sn-glycerol-3-phosphate acyltransferase: FFM81_001880.
- UDP-glucose => UDP-6-sulfoquinovose. UDP-glucose + Sulfite <=> UDP-6-sulfoquinovose + H2O (R05775, EC 3.13.1.1). Catalysed by UDP-sulfoquinovose synthase: FFM81_003640.
- Glycerol => sn-Glycerol 3-phosphate. ATP + Glycerol <=> ADP + sn-Glycerol 3-phosphate (R00847, EC 2.7.1.30). Catalysed by glycerol kinase: glpK (FFM81_005550), glpK (FFM81_028450), FFM81_009315.
- Acyl phosphate + sn-Glycerol 3-phosphate => 1-Acyl-sn-glycerol 3-phosphate. Acyl phosphate + sn-Glycerol 3-phosphate <=> 1-Acyl-sn-glycerol 3-phosphate + Orthophosphate (R12241, EC 2.3.1.275). Catalysed by acyl phosphate:glycerol-3-phosphate acyltransferase: FFM81_016240, plsY (FFM81_012920).
- 1,2-Diacyl-sn-glycerol => Phosphatidate. ATP + 1,2-Diacyl-sn-glycerol <=> ADP + Phosphatidate (R02240, EC 2.7.1.107). Catalysed by diacylglycerol kinase (ATP): FFM81_009030.
- Digalactosyl-diacylglycerol => 1,2-Diacyl-3-beta-D-galactosyl-sn-glycerol. Digalactosyl-diacylglycerol + H2O <=> 1,2-Diacyl-3-beta-D-galactosyl-sn-glycerol + D-Galactose (R04470, EC 3.2.1.22). Catalysed by alpha-galactosidase: FFM81_031025, FFM81_031050.
- 1,2-Diacyl-sn-glycerol => 1,2-Diacyl-3-alpha-D-glucosyl-sn-glycerol. UDP-glucose + 1,2-Diacyl-sn-glycerol <=> UDP + 1,2-Diacyl-3-alpha-D-glucosyl-sn-glycerol (R10850, EC 2.4.1.337). Catalysed by 1,2-diacylglycerol 3-alpha-glucosyltransferase/glucuronosyltransferase: FFM81_005630.
- Glycerone => Glycerone phosphate. Phosphoenolpyruvate + Glycerone <=> Pyruvate + Glycerone phosphate (R01012, EC 2.7.1.121). Catalysed by phosphoenolpyruvate---glycerone phosphotransferase subunit DhaK: dhaK (FFM81_008555); phosphoenolpyruvate---glycerone phosphotransferase subunit DhaL: dhaL (FFM81_008580); phosphoenolpyruvate---glycerone phosphotransferase subunit DhaM: FFM81_008575.
- D-Glyceraldehyde <=> D-Glycerate. D-Glyceraldehyde + NAD+ + H2O <=> D-Glycerate + NADH + H+ (R01752, EC 1.2.1.3). Catalysed by aldehyde dehydrogenase (NAD+): FFM81_022615, FFM81_025650, FFM81_025820.
- D-Glycerate => 2-Phospho-D-glycerate. D-Glycerate + ATP <=> 2-Phospho-D-glycerate + ADP (R08572, EC 2.7.1.165). Catalysed by glycerate 2-kinase: FFM81_012075.
- Glycerol <=> D-Glyceraldehyde. Glycerol + NADP+ <=> D-Glyceraldehyde + NADPH + H+ (R01041, EC 1.1.1.2). Catalysed by alcohol dehydrogenase (NADP+): FFM81_007375.
- Acyl-[acyl-carrier protein] => Acyl phosphate. Acyl-[acyl-carrier protein] + Orthophosphate <=> Acyl phosphate + Acyl-carrier protein (R12240, EC 2.3.1.274). Catalysed by phosphate acyltransferase: plsX (FFM81_013450).

Name of this pathway: Glycerolipid metabolism - Rhizobium hidalgonense
KEGG pathway rhid00561
Class: Metabolism > Lipid metabolism
